Clusters of the STRING functional association network
Organism: Pseudomonas chlororaphis
Each line gives the genes, then the name.

AKA22001.1, AKA22002.1, AKA24051.1, AKA24052.1, AKA24054.1, AKA24053.1, AKA24055.1, AKA24057.1, AKA24058.1, opgD, opgH, opgG, dtd, AKA27120.1, AKA27475.1, AKA27476.1, AKA27477.1 -> Mixed, incl. Glucan biosynthetic process, and Prokaryotic cytochrome b561
AKA22001.1, AKA22002.1, opgD, opgH, opgG, dtd, AKA27120.1, AKA27475.1, AKA27476.1, AKA27477.1 -> Mixed, incl. Periplasmic glucan biosynthesis protein, MdoG, and Maleylacetoacetate isomerase activity
opgD, opgH, opgG, dtd, AKA27120.1 -> Periplasmic glucan biosynthesis protein, MdoG, and D-amino acid catabolic process
AKA24051.1, AKA24052.1, AKA24054.1, AKA24053.1, AKA24055.1 -> Mixed, incl. Prokaryotic cytochrome b561
AKA22516.1, AKA23228.1, AKA23229.1, rdgC, AKA25014.1, AKA25016.1, AKA25018.1, AKA25019.1, AKA25020.1, AKA25021.1, AKA25022.1, AKA25023.1, AKA26025.1, AKA26027.1, AKA26028.1, AKA26823.1, AKA26825.1, AKA26920.1, azoR-3, AKA27003.1 -> Mixed, incl. Small Multidrug Resistance protein, and Putative methyltransferase
AKA22516.1, AKA23228.1, AKA23229.1, rdgC, AKA26025.1, AKA26027.1, AKA26028.1, AKA26823.1, AKA26825.1, AKA26920.1, azoR-3, AKA27003.1 -> Mixed, incl. Small Multidrug Resistance protein, and Sodium Bile acid symporter family
AKA22516.1, AKA26025.1, AKA26027.1, AKA26028.1, AKA26823.1, AKA26825.1 -> Mixed, incl. Acetyltransferase (GNAT) domain, and Export across plasma membrane
AKA23228.1, AKA23229.1, rdgC, AKA26920.1, azoR-3, AKA27003.1 -> Small Multidrug Resistance protein, and Sodium Bile acid symporter family
AKA25014.1, AKA25016.1, AKA25018.1, AKA25019.1, AKA25020.1, AKA25021.1 -> Mixed, incl. Putative methyltransferase, and Suppression of phagosomal maturation
AKA22069.1, AKA22070.1, AKA22071.1, AKA22072.1, AKA22073.1, AKA22074.1, AKA22083.1, AKA24998.1, AKA25002.1, AKA25472.1, AKA25474.1, AKA25476.1, AKA25477.1, AKA25478.1, AKA25479.1, AKA25480.1, AKA25481.1, AKA25482.1, AKA25484.1, AKA25485.1, AKA25677.1, AKA25679.1, AKA25680.1, AKA25684.1, AKA25685.1, AKA25694.1, AKA25695.1, AKA25696.1, AKA25697.1, AKA25698.1, AKA25699.1, AKA25703.1, AKA25706.1, AKA25707.1, AKA25710.1, AKA25711.1, AKA25712.1, AKA25713.1, AKA25714.1, AKA25715.1, AKA25716.1, AKA25717.1, AKA25718.1, AKA25719.1, AKA26302.1, AKA26303.1, AKA26318.1, AKA26319.1, AKA26320.1, AKA26321.1, AKA26327.1, AKA26328.1, AKA26329.1, AKA26330.1, AKA26331.1, AKA26332.1 -> Mostly uncharacterized, incl. Viral process, and Phage P2 GpU
AKA22069.1, AKA22070.1, AKA22071.1, AKA22072.1, AKA22073.1, AKA22074.1, AKA22083.1, AKA24998.1, AKA25002.1, AKA25472.1, AKA25474.1, AKA25476.1, AKA25477.1, AKA25478.1, AKA25479.1, AKA25480.1, AKA25481.1, AKA25482.1, AKA25484.1, AKA25485.1, AKA25710.1, AKA25713.1, AKA25715.1, AKA26302.1, AKA26303.1, AKA26318.1, AKA26319.1, AKA26320.1, AKA26321.1, AKA26327.1, AKA26328.1, AKA26329.1, AKA26330.1, AKA26331.1, AKA26332.1 -> Mixed, incl. Viral process, and Translation initiation factor activity
AKA25472.1, AKA25474.1, AKA25476.1, AKA25477.1, AKA25478.1, AKA25479.1, AKA25480.1, AKA25481.1, AKA25482.1, AKA25484.1, AKA25485.1, AKA25710.1, AKA25713.1, AKA25715.1, AKA26302.1, AKA26303.1, AKA26318.1, AKA26319.1, AKA26320.1, AKA26321.1, AKA26327.1, AKA26328.1, AKA26329.1, AKA26330.1, AKA26331.1, AKA26332.1 -> Mixed, incl. Adhesion of symbiont to host, and Translation initiation factor activity
AKA25472.1, AKA25474.1, AKA25476.1, AKA25477.1, AKA25478.1, AKA25479.1, AKA25480.1, AKA25481.1, AKA25482.1, AKA25484.1, AKA25485.1, AKA26318.1, AKA26319.1, AKA26320.1, AKA26321.1, AKA26327.1, AKA26328.1, AKA26329.1, AKA26330.1, AKA26331.1, AKA26332.1 -> Mostly uncharacterized, incl. Type VI secretion system/phage-baseplate injector OB domain, and Phage P2 GpU
AKA25472.1, AKA25474.1, AKA25476.1, AKA25477.1, AKA25478.1, AKA25479.1, AKA25480.1, AKA25481.1, AKA25482.1, AKA25484.1, AKA25485.1, AKA26318.1, AKA26319.1, AKA26320.1, AKA26321.1 -> Mixed, incl. Phage P2 GpU, and Phage tail baseplate hub (GPD)
AKA25472.1, AKA25474.1, AKA25477.1, AKA25478.1, AKA25479.1, AKA25480.1, AKA25481.1, AKA25482.1, AKA25484.1, AKA25485.1 -> Mixed, incl. Phage tail-collar fibre protein, and Type VI secretion system/phage-baseplate injector OB domain
AKA25479.1, AKA25480.1, AKA25481.1, AKA25482.1, AKA25484.1 -> Mixed, incl. Phage tail-collar fibre protein, and Type VI secretion system/phage-baseplate injector OB domain
AKA26327.1, AKA26328.1, AKA26329.1, AKA26330.1, AKA26331.1 -> Mixed, incl. Type VI secretion system/phage-baseplate injector OB domain, and Phage tail protein (Tail_P2_I)
AKA25710.1, AKA25713.1, AKA25715.1, AKA26302.1, AKA26303.1 -> Mixed, incl. Phage Tail Protein X, and Phage tail assembly chaperone proteins, E, or 41 or 14
nadK, nadE, AKA25189.1, sthA, nadE-2, AKA27404.1, AKA27405.1, AKA27406.1 -> NAD(P)+ transhydrogenase activity, and NAD synthase
AKA22069.1, AKA22070.1, AKA22071.1, AKA22072.1, AKA22074.1 -> Viral capsid assembly
AKA25677.1, AKA25679.1, AKA25680.1, AKA25684.1, AKA25685.1, AKA25694.1, AKA25695.1, AKA25696.1, AKA25697.1, AKA25698.1, AKA25699.1, AKA25703.1, AKA25706.1, AKA25707.1, AKA25711.1, AKA25712.1, AKA25714.1, AKA25716.1, AKA25717.1, AKA25718.1, AKA25719.1 -> Mostly uncharacterized, incl. Biological process involved in symbiotic interaction, and Phage virion morphogenesis family
AKA25677.1, AKA25679.1, AKA25680.1, AKA25684.1, AKA25685.1, AKA25694.1, AKA25695.1, AKA25696.1, AKA25697.1, AKA25698.1, AKA25699.1 -> Mostly uncharacterized, incl. Phage virion morphogenesis family , and Protein processing
AKA25694.1, AKA25695.1, AKA25696.1, AKA25697.1, AKA25698.1, AKA25699.1 -> Mixed, incl. Phage virion morphogenesis family , and Protein processing
AKA25677.1, AKA25679.1, AKA25680.1, AKA25684.1, AKA25685.1 -> Mixed, incl. Modulation by symbiont of host process, and DNA integration
AKA25711.1, AKA25712.1, AKA25714.1, AKA25716.1, AKA25717.1, AKA25718.1, AKA25719.1 -> Mixed, incl. Phage P2 GpU, and Baseplate wedge protein gp25
AKA25483.1, AKA25486.1, AKA25487.1, AKA25488.1, AKA25489.1, AKA25490.1, AKA25491.1, AKA25492.1, AKA25493.1, AKA25494.1, AKA25495.1, AKA25496.1, AKA25497.1, AKA25498.1, AKA25499.1, AKA25500.1, AKA25501.1 -> Mostly uncharacterized, incl. LydA holin phage, holin superfamily III, and Peptidase family S49
AKA25486.1, AKA25487.1, AKA25488.1, AKA25489.1, AKA25490.1, AKA25491.1, AKA25492.1, AKA25493.1, AKA25494.1, AKA25495.1 -> Mixed, incl. Peptidase family S49, and Virion assembly
AKA25489.1, AKA25490.1, AKA25491.1, AKA25492.1, AKA25494.1 -> Mixed, incl. Peptidase family S49, and Virion assembly
AKA25497.1, AKA25498.1, AKA25499.1, AKA25500.1, AKA25501.1 -> Mixed, incl. Prokaryotic dksA/traR C4-type zinc finger, and Primosome complex
AKA22050.1, AKA22051.1, AKA22052.1, AKA22053.1, AKA22054.1, AKA22055.1, AKA22056.1, AKA22057.1, AKA22058.1, AKA22059.1, AKA22060.1, AKA22061.1, AKA22062.1, AKA22063.1, AKA22064.1, AKA22065.1, AKA22066.1, AKA22067.1, AKA22068.1 -> Mixed, incl. Movement in host, and Phage virion morphogenesis family
AKA22050.1, AKA22051.1, AKA22052.1, AKA22053.1, AKA22054.1, AKA22055.1, AKA22056.1, AKA22057.1, AKA22058.1, AKA22059.1 -> Mixed, incl. Adhesion of symbiont to host, and Phage tail protein (Tail_P2_I)
AKA22050.1, AKA22051.1, AKA22055.1, AKA22057.1, AKA22059.1 -> Mixed, incl. Phage tail-collar fibre protein, and Phage-related minor tail protein
AKA22064.1, AKA22065.1, AKA22066.1, AKA22067.1, AKA22068.1 -> Mixed, incl. Phage virion morphogenesis family , and Prokaryotic dksA/traR C4-type zinc finger
AKA21665.1, AKA23190.1, AKA23191.1, AKA23192.1, cpdA -> Mixed, incl. ACT domain, and UTP metabolic process
AKA25688.1, AKA25689.1, AKA25690.1, AKA25691.1, AKA25692.1, AKA25693.1, AKA25700.1, AKA25702.1, AKA25704.1, AKA25705.1, AKA25708.1 -> Uncharacterized
AKA25688.1, AKA25689.1, AKA25690.1, AKA25691.1, AKA25692.1, AKA25693.1 -> Uncharacterized
AKA25700.1, AKA25702.1, AKA25704.1, AKA25705.1, AKA25708.1 -> Uncharacterized
AKA26312.1, AKA26313.1, AKA26314.1, AKA26315.1, AKA26316.1 -> Mixed, incl. Phage tail sheath C-terminal domain, and Phage tail assembly chaperone proteins, E, or 41 or 14
AKA25676.1, AKA25678.1, AKA25681.1, AKA25682.1, AKA25683.1 -> Uncharacterized
AKA21758.1, AKA22317.1, AKA22318.1, AKA22384.1, AKA22390.1, AKA22476.1, AKA22477.1, AKA22478.1, AKA23080.1, AKA23081.1, AKA23082.1, AKA23083.1, AKA23283.1, AKA23286.1, AKA23287.1, AKA25835.1, rlmJ, AKA27181.1 -> Mixed, incl. Paraquat-inducible protein A, and MlaD protein
